LOC107418924 targets
Ziziphus jujuba, PlantRegMap

Product: transcription factor TCP5
Method: promoter motif matches that lie in conserved elements or pass the FunTFBS conservation filter

Targets with a functional binding site (FunTFBS) (16):
LOC107430571, LOC107426075, LOC107435689, LOC107432017, LOC107432347, TRNAI-UAU, LOC107421189, LOC107427741, LOC107413850, LOC107424594, LOC107412828, LOC107433577, LOC107416581, LOC107432035, LOC107432526, LOC107426659

Targets with a motif in a conserved element (72):
LOC107420606 LOC107404667 LOC107411468 LOC107428827 LOC107422792 LOC107411062 LOC107429714 LOC107420617 LOC107425820 LOC107434652 LOC107411544 LOC107420021 TRNAM-CAU LOC107410452 LOC107434965 LOC107433465 LOC107430876 LOC107414598 LOC107421686 LOC107405190 LOC107406955 LOC107403437 LOC107413617 LOC107433313 LOC107425067
LOC107414739 LOC107435278 LOC107419084 LOC107413497 LOC107427931 LOC107432938 LOC107422199 LOC107427560 LOC107424961 LOC107415829 LOC107419703 LOC107421809 LOC107407723 LOC107414853 LOC107407364 LOC107413691 LOC107430060 LOC107417511 LOC107434100 LOC107404723 LOC107432355 LOC107428103 LOC107416336 LOC107412520 LOC107435459
LOC107423460 LOC107420483 LOC107404538 LOC107426617 LOC107407057 LOC107434906 LOC107404748 LOC107423126 LOC107412697 LOC107428870 LOC107411031 LOC107422327 LOC107425079 LOC107434210 LOC107419565 LOC107434656 LOC107412551 LOC107435813 LOC107416293 LOC107422868 LOC107420488 LOC107424086
